Organism: Oryza sativa ssp. japonica
Source: MapMan bin assignment (PLAZA 5.0)

Genes assigned to this bin (1):
- LOC4346388 (sodium/proton antiporter 1)

MapMan bin: Solute transport > carrier-mediated transport > IT superfamily > proton:sodium cation antiporter (NHD)
Identifier: 24.2.7.3
Parent bin: Solute transport > carrier-mediated transport > IT superfamily
